One subsystem of Gut microbiome atlas model msp_0931, a genome-scale metabolic model of unclassified Clostridiales 5 (metagenomic species pangenome msp_0931): 3 reactions.
The model file names no subsystems; reactions are grouped by the subsystem or pathway that their identifiers have in BiGG, VMH, KEGG or MetaCyc, so a group may be only a fragment of its pathway.

1. 3'-Phospho-5'-adenylyl sulfate 3'(2')-phosphohydrolase, EC 3.1.3.7
   H2O + 3-phosphoadenylylsulfate → Phosphate + H+ + APS  (cytosol)

2. Sulfur:oxygen oxidoreductase, EC 1.13.11.18
   H2O + O2 + S → H+ + Sulfite  (cytosol)

3. Sulfite:oxygen oxidoreductase, EC 1.8.3.1
   H2O + O2 + Sulfite → H2O2 + Sulfate + H+  (cytosol)

Subsystem: Sulfur metabolism